A KEGG organism pathway
Organism: Monodelphis domestica (gray short-tailed opossum) (Eukaryotes > Animals > Mammals > Didelphimorphia)
Projected from a reference pathway through KEGG orthologs, so not all of it need apply to this organism.

Interactions and regulation (reference wiring, genes placed by orthology):
  Key: -> activation, -| inhibition, => induced expression, =| repressed expression, --- binding, -+- dissociation, ..> indirect effect, -/- lost interaction, ... state change.
  PABPC1L group (PABPC1L, PABPC4, PABPC1, 100619103 [PABPC]) --- TOB1 group (TOB1, BTG2, BTG4, BTG1, TOB2, 100030262 [TOB])
  PABPC1L group -> PAN3 (binding/association)
  PABPC1L group -> CNOT7 group (CNOT7, CNOT8, 100010216 [CNOT7_8], 100010178 [CNOT7_8], 100010526 [CNOT7_8])

Genes:
  DCPS (100019554): decapping enzyme, scavenger [K12584; EC 3.6.1.59]
  EXOSC1 (100016486): exosome component 1 [K07573]
  EXOSC2 (100619468): exosome component 2 [K03679]
  EXOSC3 (100018999): exosome component 3 [K03681]
  EXOSC8 (100021240): exosome component 8 [K12586]
  100012149: exosome complex component MTR3-like [K12587]
  EXOSC6 (103106710): exosome component 6 [K12587]
  EXOSC7 (100618055): exosome component 7 [K12589]
  EXOSC4 (100015142): exosome component 4 [K11600]
  EXOSC5 (100019273): exosome component 5 [K12590]
  EXOSC9 (100011147): exosome component 9 [K03678]
  DIS3 (100011290): DIS3 homolog, exosome endoribonuclease and 3'-5' exoribonuclease [K12585; EC 3.1.13.-]
  EXOSC10 (100014127): exosome component 10 [K12591; EC 3.1.13.-]
  C1D (100033303): C1D nuclear receptor corepressor [K12592]
  MPHOSPH6 (100031830): M-phase phosphoprotein 6 [K12593]
  DIS3L (100024879): DIS3 like exosome 3'-5' exoribonuclease [K18681; EC 3.1.13.-]
  TENT4A (100018235): poly(A) RNA polymerase D7, non-canonical [K03514; EC 2.7.7.19]
  TENT4B (100617010): poly(A) RNA polymerase D5, non-canonical [K03514; EC 2.7.7.19]
  ZCCHC7 (100018358): zinc finger CCHC-type containing 7 [K12597]
  MTREX (100017078): Ski2 like RNA helicase 2 [K12598; EC 5.6.2.6]
  SKIC2 (100023792): Ski2 like RNA helicase [K12599; EC 5.6.2.6]
  SKIC3 (100011198): tetratricopeptide repeat domain 37 [K12600]
  SKIC8 (100026110): WD repeat domain 61 [K12602]
  CNOT6L (100009944): CCR4-NOT transcription complex subunit 6 like [K12603; EC 3.1.13.4]
  CNOT6 (100032045): CCR4-NOT transcription complex subunit 6 [K12603; EC 3.1.13.4]
  CNOT1 (100011840): CCR4-NOT transcription complex subunit 1 [K12604]
  CNOT2 (100011487): CCR4-NOT transcription complex subunit 2 [K12605]
  CNOT3 (100028531): CCR4-NOT transcription complex subunit 3 [K12580]
  CNOT4 (100016711): CCR4-NOT transcription complex subunit 4 [K10643; EC 2.3.2.27]
  CNOT7 (100013670): CCR4-NOT transcription complex subunit 7 [K12581]
  CNOT8 (100025061): CCR4-NOT transcription complex subunit 8 [K12581]
  100010216: CCR4-NOT transcription complex subunit 7-like [K12581]
  100010178: CCR4-NOT transcription complex subunit 7-like [K12581]
  100010526: CCR4-NOT transcription complex subunit 7-like [K12581]
  CNOT9 (100011219): CCR4-NOT transcription complex subunit 9 [K12606]
  CNOT10 (100032073): CCR4-NOT transcription complex subunit 10 [K12607]
  DHX36 (100012581): DEAH-box helicase 36 [K14442; EC 5.6.2.6]
  PARN (100024540): poly(A)-specific ribonuclease [K01148; EC 3.1.13.4]
  PNLDC1 (100032453): PARN like, ribonuclease domain containing 1 [K01148; EC 3.1.13.4]
  TOB1 (100012985): transducer of ERBB2, 1 [K14443]
  BTG2 (100016025): BTG anti-proliferation factor 2 [K14443]
  100030262: protein BTG2-like [K14443]
  BTG4 (100032346): BTG anti-proliferation factor 4 [K14443]
  BTG1 (100011644): BTG anti-proliferation factor 1 [K14443]
  TOB2 (100013053): transducer of ERBB2, 2 [K14443]
  PABPC1L (100029897): poly(A) binding protein cytoplasmic 1 like [K13126]
  PABPC4 (100025062): poly(A) binding protein cytoplasmic 4 [K13126]
  PABPC1 (100023528): poly(A) binding protein cytoplasmic 1 [K13126]
  100619103: polyadenylate-binding protein 1-like [K13126]
  PAN3 (100025284): PAN3 poly(A) specific ribonuclease subunit [K12572]
  DCP1A (100014480): decapping mRNA 1A [K12610; EC 3.-.-.-]
  DCP1B (100021314): decapping mRNA 1B [K12611; EC 3.-.-.-]
  DCP2 (100015769): decapping mRNA 2 [K12613; EC 3.6.1.62]
  DDX6 (100024959): DEAD-box helicase 6 [K12614; EC 5.6.2.7]
  EDC3 (100029824): enhancer of mRNA decapping 3 [K12615]
  EDC4 (100021592): enhancer of mRNA decapping 4 [K12616]
  PATL1 (100025681): PAT1 homolog 1, processing body mRNA decay factor [K12617]
  XRN1 (100013672): 5'-3' exoribonuclease 1 [K12618; EC 3.1.13.-]
  XRN2 (100031372): 5'-3' exoribonuclease 2 [K12619; EC 3.1.13.-]
  NUDT16 (100029401): nudix hydrolase 16 [K16855; EC 3.6.1.62, 3.6.1.64]
  LSM1 (100029797): LSM1 homolog, mRNA degradation associated [K12620]
  LSM2 (100025239): LSM2 homolog, U6 small nuclear RNA and mRNA degradation associated [K12621]
  LSM3 (100016218): LSM3 homolog, U6 small nuclear RNA and mRNA degradation associated [K12622]
  LSM4 (100021060): LSM4 homolog, U6 small nuclear RNA and mRNA degradation associated [K12623]
  LSM5 (100018797): LSM5 homolog, U6 small nuclear RNA and mRNA degradation associated [K12624]
  LSM6 (100026239): LSM6 homolog, U6 small nuclear RNA and mRNA degradation associated [K12625]
  LSM7 (100019863): LSM7 homolog, U6 small nuclear RNA and mRNA degradation associated [K12626]
  LSM8 (100012204): LSM8 homolog, U6 small nuclear RNA associated [K12627]
  ENO1 (100010100): alpha-enolase [K01689; EC 4.2.1.11]
  ENO3 (100016569): enolase 3 [K01689; EC 4.2.1.11]
  100010766: alpha-enolase-like [K01689; EC 4.2.1.11]
  PNPT1 (100033336): polyribonucleotide nucleotidyltransferase 1 [K00962; EC 2.7.7.8]
  PFKP (100022041): phosphofructokinase, platelet [K00850; EC 2.7.1.11]
  PFKL (100023492): phosphofructokinase, liver type [K00850; EC 2.7.1.11]
  HSPA9 (100020208): heat shock protein family [K04043]
  HSPD1 (100022262): heat shock protein family [K04077; EC 5.6.1.7]
  (Hsp60): member 1 [K04077; EC 5.6.1.7]

This pathway is RNA degradation - Monodelphis domestica (gray short-tailed opossum).
KEGG pathway mdo03018
Class: Genetic Information Processing > Folding, sorting and degradation
